Glutathione biosynthesis in Candidatus Sodalis pierantonii str. SOPE

Class: Sulfur metabolism. Proteins placed by automatic annotation (unreviewed entries).

Sub-pathway: glutathione from L-cysteine and L-glutamate
Step 1 of 2: glutamate--cysteine ligase (EC 6.3.2.2). Genes: gshA (SOPEG_1066, W0HLN3)
  L-cysteine + L-glutamate + ATP = gamma-L-glutamyl-L-cysteine + ADP + phosphate + H(+) [RHEA:13285]
Step 2 of 2: glutathione synthase (EC 6.3.2.3). Genes: gshB (SOPEG_3877, W0HR45)
  gamma-L-glutamyl-L-cysteine + glycine + ATP = glutathione + ADP + phosphate + H(+) [RHEA:13557]
